Protein ubiquitination in Leptonychotes weddellii

Class: Protein modification. Proteins placed by automatic annotation (unreviewed entries).

Member: non-specific serine/threonine protein kinase (EC 2.7.11.1). Genes: DCAF1 (A0A7F8QN98)
  L-seryl-[protein] + ATP = O-phospho-L-seryl-[protein] + ADP + H(+) [RHEA:17989]
  L-threonyl-[protein] + ATP = O-phospho-L-threonyl-[protein] + ADP + H(+) [RHEA:46608]
Member: small monomeric GTPase (EC 3.6.5.2). Genes: RAB40C (A0A2U3Y606), RAB40B (A0A2U3YAC6)
  GTP + H2O = GDP + phosphate + H(+) [RHEA:19669]
Other members. Genes: WWP1 (A0A2U3X6T8), SOCS6 (A0A2U3X710), LOC102733522 (A0A2U3X842), RNF20 (A0A2U3X8L0), ASB15 (A0A2U3X974), LOC102725755 (A0A2U3XA16), UBA6 (A0A2U3XD40), ASB8 (A0A2U3XDD3), MKRN3 (A0A2U3XDF5), UBE3A (A0A2U3XDU8), SH3RF1 (A0A2U3XFC6), RNF146 (A0A2U3XFW8), ASB4 (A0A2U3XGX0), LOC102749335 (A0A2U3XH17), CUL1 (A0A2U3XHJ1), SKP1 (A0A2U3XI17), ANAPC16 (A0A2U3XIA1), WSB1 (A0A2U3XJH4), CISH (A0A2U3XK37), UBR1 (A0A2U3XKB1), NEDD4 (A0A2U3XKS5), UBA1 (A0A2U3XL58), RNF2 (A0A2U3XNC3), RNF185 (A0A2U3XQ39), ASB17 (A0A2U3XQB8), DTX2 (A0A2U3XR96), LOC102738775 (A0A2U3XRM9), SOCS3 (A0A2U3XS94), SH3RF3 (A0A2U3XTN0), ASB13 (A0A2U3XTQ0), RNF43 (A0A2U3XUI2), RNF170 (A0A2U3XVC3), SOCS2 (A0A2U3XVP8), LOC102730559 (A0A2U3XXC0), RNF5 (A0A2U3XXV8), SOCS4 (A0A2U3XYH4), TRAF6 (A0A2U3XYU7), RAD18 (A0A2U3XZ21), ANAPC5 (A0A2U3Y022), SYVN1 (A0A2U3Y0E4), ANAPC2 (A0A2U3Y130), SPSB2 (A0A2U3Y2G9), RING1 (A0A2U3Y323), DCAF11 (A0A2U3Y4Q9), KCTD11 (A0A2U3Y5S5), ASB9 (A0A2U3Y7L9), ASB11 (A0A2U3Y7N2), CBL (A0A2U3Y7S8), FBXO43 (A0A2U3Y811), MARCHF9 (A0A2U3Y8V2), KEAP1 (A0A2U3YBM1), UBE4A (A0A2U3YD53), FBXO45 (A0A2U3YDA7), RNF168 (A0A2U3YDB2), SPSB3 (A0A2U3YE25), LOC102730890 (A0A2U3YFU1), ASB7 (A0A2U3YG96), LTN1 (A0A2U3YGR8), FBXO31 (A0A2U3YHE1), DTX3L (A0A2U3YHT2), PRPF19 (A0A2U3YI68), UBAC1 (A0A2U3YJW2), SOCS7 (A0A2U3YML2), CBLL1 (A0A2U3YQA3), LOC102741322 (A0A2U3YQM0), SHARPIN (A0A2U3YRL0), SPOP (A0A2U3YSN9), HECW1 (A0A2U3YT05), MARCHF11 (A0A2U3YTY7), KLHL25 (A0A2U3YU34), SOCS5 (A0A2U3YVI3), ASB2 (A0A2U3YWG4), CBLC (A0A2U3YXH5), PELI3 (A0A2U3YZF9), ASB6 (A0A2U3YZM6), SPSB1 (A0A2U3Z0J4), KLHL21 (A0A2U3Z0L9), SIAH1 (A0A2U3Z1F6), ASB12 (A0A2U3Z2W9), DTX3 (A0A2U3Z420), SIAH2 (A0A2U3Z430), DTX4 (A0A2U3Z4X1), LOC102739567 (A0A2U3Z535), NEURL2 (A0A2U3Z623), RNF41 (A0A2U3Z7C9), LOC102734473 (A0A2U3Z857), RNF138 (A0A2U3Z9A2), CUL4A (A0A2U3Z9K6), CUL4B (A0A7F8PV37), LOC115937549 (A0A7F8Q348), KCTD21 (A0A7F8Q3W2), SIAH3 (A0A7F8Q4A3), LOC102745112 (A0A7F8Q4M4), LOC102741047 (A0A7F8Q583), LOC115937548 (A0A7F8Q5G7), LOC102744807 (A0A7F8Q5M0), FBXO32 (A0A7F8Q6V8), FBXO9 (A0A7F8Q8A0), LOC102727986 (A0A7F8Q9A6), LOC115938418 (A0A7F8Q9Q5), LOC115938269 (A0A7F8QB56), ASB1 (A0A7F8QBI4), LOC102727988 (A0A7F8QC51), HECTD1 (A0A7F8QF73), DZIP3 (A0A7F8QH53), WWP2 (A0A7F8QI73), HERC2 (A0A7F8QIZ6), RNF152 (A0A7F8QLU3), RNF114 (A0A7F8QMG3), MIB2 (A0A7F8QP47), KLHL17 (A0A7F8QQ92), MIB1 (A0A7F8QRD8), ITCH (A0A7F8QW35), RBCK1 (A0A7F8QW99), UBR3 (A0A7F8QWD7), NEDD4L (A0A7F8QWW4), MYCBP2 (A0A7F8QZN9), ASB5 (A0A7F8R0Z2), CUL2 (A0A7F8R1C8), RNF182 (A0A7F8R1I4), UBR2 (A0A7F8R288), MYLIP (A0A7F8R413), LOC102737286 (A0A7F8R474), UBA7 (A0A7F8R486), KLHL3 (A0A7F8R4F3), SMURF2 (A0A7F8R614), LOC102743721 (A0A7F8R6C8), LOC115942574 (A0A7F8R6Q0), ASB16 (A0A7F8R8Y8), DTX1 (A0A7F8RDA6), KLHL36 (A0A7F8RDV4), TRIP12 (A0A7F8RE17), CUL3 (A0A7F8REB8), LOC115943725 (A0A7F8RHJ7), LOC102737413 (A0A7F8RJS5), HECW2 (A0A7F8RLB6), TTC3 (A0A7F8RLR0), UHRF2 (A0A7F8RLS5), KLHL15 (A0A7F8RLV6), CUL5 (A0A7F8RQD7), LOC102741911 (A0A7F8RS22), CHFR (A0A7F8RWR6), UHRF1 (A0A7F8RXG4), SOCS1 (A0A7F8RY31), UBE4B (A0A7F8RY55)
